A KEGG organism pathway
Organism: Agromyces soli (Prokaryotes > Bacteria > Actinomycetota > Agromyces)
Derived from the reference map by orthology, which does not show that the pathway is active here.

Reactions
- OPC8-CoA => trans-2-Enoyl-OPC8-CoA. OPC8-CoA + FAD <=> trans-2-Enoyl-OPC8-CoA + FADH2 (R07888, EC 1.3.3.6). Catalysed by acyl-CoA oxidase: MTP13_08480.
- 3-Oxo-OPC8-CoA => OPC6-CoA. OPC6-CoA + Acetyl-CoA <=> CoA + 3-Oxo-OPC8-CoA (R07891, EC 2.3.1.16). Catalysed by acetyl-CoA acyltransferase: MTP13_11030, MTP13_13285.
- OPC6-CoA => trans-2-Enoyl-OPC6-CoA. OPC6-CoA + FAD <=> trans-2-Enoyl-OPC6-CoA + FADH2 (R07892, EC 1.3.3.6). Catalysed by acyl-CoA oxidase: MTP13_08480.
- 3-Oxo-OPC6-CoA => OPC4-CoA. OPC4-CoA + Acetyl-CoA <=> CoA + 3-Oxo-OPC6-CoA (R07895, EC 2.3.1.16). Catalysed by acetyl-CoA acyltransferase: MTP13_11030, MTP13_13285.
- OPC4-CoA => trans-2-Enoyl-OPC4-CoA. OPC4-CoA + FAD <=> trans-2-Enoyl-OPC4-CoA + FADH2 (R07896, EC 1.3.3.6). Catalysed by acyl-CoA oxidase: MTP13_08480.
- 3-Oxo-OPC4-CoA => (+)-7-Isojasmonic acid CoA. (+)-7-Isojasmonic acid CoA + Acetyl-CoA <=> CoA + 3-Oxo-OPC4-CoA (R07899, EC 2.3.1.16). Catalysed by acetyl-CoA acyltransferase: MTP13_11030, MTP13_13285.

The pathway described above: alpha-Linolenic acid metabolism - Agromyces soli
KEGG pathway asoi00592
Class: Metabolism > Lipid metabolism
